Organism: Babesia microti strain RI. Proteins placed by automatic annotation (unreviewed entries).

Sub-pathway: coproporphyrinogen-III from 5-aminolevulinate
Step 1 of 4: porphobilinogen synthase (EC 4.2.1.24). Genes: BMR1_02g02930 (A0A1R4AAP9)
  2 5-aminolevulinate = porphobilinogen + 2 H2O + H(+) [RHEA:24064]

Pathway: protoporphyrin-IX biosynthesis (porphyrin-containing compound metabolism) in Babesia microti strain RI.
